RNA biosynthesis > transcriptional regulation > Homeobox  transcription factor superfamily > transcription factor (WOX)
Marchantia polymorpha, MapMan bin assignment (MapMan store resource 538)

Identifier: 15.5.3.6
Parent bin: RNA biosynthesis > transcriptional regulation > Homeobox  transcription factor superfamily

Genes assigned to this bin (1):
- mapoly0014s0060
